NADH dehydrogenase in Roseibacterium elongatum DSM 19469 DFL-43

Genome GCF_000590925.1 (Alphaproteobacteria); 15 of 15 orthologous groups present.

- NuoB, NADH:ubiquinone oxidoreductase 20 kD subunit (chain B) or related Fe-S oxidoreductase (COG0377; EC 7.1.1.2): ROSELON_RS00105 (WP_217520202.1, 187 aa), ROSELON_RS00905 (WP_025310581.1, 174 aa)
  a ubiquinone + NADH + 5 H(+)(in) = a ubiquinol + NAD(+) + 4 H(+)(out)
- NuoD, NADH:ubiquinone oxidoreductase 49 kD subunit (chain D) (COG0649; EC 7.1.1.2): ROSELON_RS00100 (WP_025310442.1, 590 aa), ROSELON_RS00890 (WP_025310578.1, 411 aa)
  a ubiquinone + NADH + 5 H(+)(in) = a ubiquinol + NAD(+) + 4 H(+)(out)
- NuoK, NADH:ubiquinone oxidoreductase subunit 11 or 4L (chain K) (COG0713; EC 7.1.1.2): ROSELON_RS00065 (WP_025310435.1, 99 aa), ROSELON_RS00795 (WP_025310560.1, 102 aa)
  a ubiquinone + NADH + 5 H(+)(in) = a ubiquinol + NAD(+) + 4 H(+)(out)
- NuoA, NADH:ubiquinone oxidoreductase subunit 3 (chain A) (COG0838; EC 7.1.1.2): ROSELON_RS00110 (WP_025310444.1, 137 aa), ROSELON_RS00910 (WP_025310582.1, 121 aa)
  a ubiquinone + NADH + 5 H(+)(in) = a ubiquinol + NAD(+) + 4 H(+)(out)
- NuoJ, NADH:ubiquinone oxidoreductase subunit 6 (chain J) (COG0839; EC 7.1.1.2): ROSELON_RS00070 (WP_025310436.1, 172 aa), ROSELON_RS00800 (WP_025310561.1, 204 aa)
  a ubiquinone + NADH + 5 H(+)(in) = a ubiquinol + NAD(+) + 4 H(+)(out)
- NuoC, NADH:ubiquinone oxidoreductase 27 kD subunit (chain C) (COG0852; EC 7.1.1.2): ROSELON_RS00100 (WP_025310442.1, 590 aa), ROSELON_RS00900 (WP_025310580.1, 203 aa)
  a ubiquinone + NADH + 5 H(+)(in) = a ubiquinol + NAD(+) + 4 H(+)(out)
- NuoH, NADH:ubiquinone oxidoreductase subunit 1 (chain H) (COG1005; EC 7.1.1.2): ROSELON_RS00080 (WP_025310438.1, 322 aa), ROSELON_RS00815 (WP_025310564.1, 345 aa)
  a ubiquinone + NADH + 5 H(+)(in) = a ubiquinol + NAD(+) + 4 H(+)(out)
- NuoN, NADH:ubiquinone oxidoreductase subunit 2 (chain N) (COG1007; EC 7.1.1.2): ROSELON_RS00050 (WP_025310432.1, 453 aa)
  a ubiquinone + NADH + 5 H(+)(in) = a ubiquinol + NAD(+) + 4 H(+)(out)
- NuoM, NADH:ubiquinone oxidoreductase subunit 4 (chain M) (COG1008; EC 7.1.1.2): ROSELON_RS00055 (WP_025310433.1, 485 aa), ROSELON_RS00785 (WP_025310558.1, 514 aa)
  a ubiquinone + NADH + 5 H(+)(in) = a ubiquinol + NAD(+) + 4 H(+)(out)
- NuoL, Membrane H+-translocase/NADH:ubiquinone oxidoreductase subunit 5 (chain L)/Multisubunit Na+/H+ antiporter, MnhA subunit (COG1009; EC 7.1.1.2): ROSELON_RS00060 (WP_025310434.1, 650 aa), ROSELON_RS00790 (WP_025310559.1, 706 aa), ROSELON_RS02670 (WP_038650796.1, 749 aa), ROSELON_RS08200 (WP_025311928.1, 953 aa)
  a ubiquinone + NADH + 5 H(+)(in) = a ubiquinol + NAD(+) + 4 H(+)(out)
- NuoG, NADH dehydrogenase/NADH:ubiquinone oxidoreductase 75 kD subunit (chain G) (COG1034; EC 7.1.1.2): ROSELON_RS00085 (WP_038649977.1, 868 aa)
  a ubiquinone + NADH + 5 H(+)(in) = a ubiquinol + NAD(+) + 4 H(+)(out)
- NuoI, Formate hydrogenlyase subunit 6/NADH:ubiquinone oxidoreductase 23 kD subunit (chain I) (COG1143; EC 7.1.1.2): ROSELON_RS00075 (WP_025310437.1, 171 aa), ROSELON_RS00810 (WP_025310563.1, 164 aa)
  a ubiquinone + NADH + 5 H(+)(in) = a ubiquinol + NAD(+) + 4 H(+)(out)
- NuoF, NADH:ubiquinone oxidoreductase, NADH-binding 51 kD subunit (chain F) (COG1894; EC 7.1.1.2): ROSELON_RS00090 (WP_025310440.1, 436 aa), ROSELON_RS00850 (WP_025310570.1, 431 aa), ROSELON_RS15025 (WP_025313139.1, 504 aa)
  a ubiquinone + NADH + 5 H(+)(in) = a ubiquinol + NAD(+) + 4 H(+)(out)
- NuoE, NADH:ubiquinone oxidoreductase 24 kD subunit (chain E) (COG1905; EC 7.1.1.2): ROSELON_RS00095 (WP_025310441.1, 158 aa), ROSELON_RS00875 (WP_025310575.1, 338 aa), ROSELON_RS15030 (WP_025313140.1, 154 aa)
  a ubiquinone + NADH + 5 H(+)(in) = a ubiquinol + NAD(+) + 4 H(+)(out)
- NDUFA12, NADH:ubiquinone oxidoreductase NDUFA12 subunit (Leigh syndrome) (COG3761): ROSELON_RS15820 (WP_025313280.1, 125 aa)
